Organism: Calidithermus roseus. Proteins placed by automatic annotation (unreviewed entries).

Sub-pathway: UDP from UMP (UMPK route)
Step 1 of 1: UMP kinase (EC 2.7.4.22). Genes: pyrH (Mrose_02944, A0A399EIZ6)
  UMP + ATP = UDP + ADP [RHEA:24400]

Sub-pathway: CTP from UDP
Step 2 of 2: CTP synthase (glutamine hydrolyzing) (EC 6.3.4.2). Genes: pyrG (Mrose_01139, A0A399EZZ1)
  UTP + L-glutamine + ATP + H2O = CTP + L-glutamate + ADP + phosphate + 2 H(+) [RHEA:26426]
  UTP + NH4(+) + ATP = CTP + ADP + phosphate + 2 H(+) [RHEA:16597]
  L-glutamine + H2O = L-glutamate + NH4(+) [RHEA:15889]

Pathway: CTP biosynthesis via de novo pathway (pyrimidine metabolism) in Calidithermus roseus.
